Samsn1
Organism: Rattus norvegicus (translated from human by orthology)
Identifier: A0A0G2K960

Regulation collected from pathway and interaction resources:
- Foxp3 regulates transcription of Samsn1 [HTRIdb; PMID 20554955]